L-arginine biosynthesis in Parvibacter caecicola

Class: Amino-acid biosynthesis. Proteins placed by automatic annotation (unreviewed entries).

Sub-pathway: carbamoyl phosphate from bicarbonate
Step 1 of 1: carbamoyl-phosphate synthase (glutamine-hydrolyzing) (EC 6.3.5.5). Genes: carA (E5982_00280, A0A4T9TJF5)
  hydrogencarbonate + L-glutamine + 2 ATP + H2O = carbamoyl phosphate + L-glutamate + 2 ADP + phosphate + 2 H(+) [RHEA:18633]
  L-glutamine + H2O = L-glutamate + NH4(+) [RHEA:15889]
Step 1 of 1: carbamoyl-phosphate synthase (glutamine-hydrolyzing) (EC 6.3.5.5); carbamoyl-phosphate synthase (ammonia) (EC 6.3.4.16). Genes: carB (E5982_00285, A0A4T9TCQ3)
  hydrogencarbonate + L-glutamine + 2 ATP + H2O = carbamoyl phosphate + L-glutamate + 2 ADP + phosphate + 2 H(+) [RHEA:18633]
  hydrogencarbonate + NH4(+) + 2 ATP = carbamoyl phosphate + 2 ADP + phosphate + 2 H(+) [RHEA:18029]

Sub-pathway: L-arginine from L-ornithine and carbamoyl phosphate
Step 2 of 3: argininosuccinate synthase (EC 6.3.4.5). Genes: argG (E5982_04795, A0A3N0ACW2)
  L-citrulline + L-aspartate + ATP = 2-(N(omega)-L-arginino)succinate + AMP + diphosphate + H(+) [RHEA:10932]
Step 3 of 3: argininosuccinate lyase (EC 4.3.2.1). Genes: argH (E5982_04800, A0A3N0AAM9)
  2-(N(omega)-L-arginino)succinate = fumarate + L-arginine [RHEA:24020]
